MapMan bin: Protein biosynthesis > ribosome biogenesis > small ribosomal subunit (SSU) > SSU proteome > component RPS17
Species: Lupinus albus
Database: MapMan bin assignment (PLAZA 5.0)
Identifier: 17.1.3.1.19
Parent bin: Protein biosynthesis > ribosome biogenesis > small ribosomal subunit (SSU) > SSU proteome

Genes assigned to this bin (5):
Lalb_Chr05g0219601, Lalb_Chr09g0328611, Lalb_Chr09g0328631, Lalb_Chr16g0385081, Lalb_Chr25g0288131
